Gluconeogenesis in Candidatus Kinetoplastidibacterium stringomonadis TCC290E

Class: Carbohydrate biosynthesis. Proteins placed by automatic annotation (unreviewed entries).

Member: pyruvate, water dikinase (EC 2.7.9.2). Genes: CONE_0565 (M1LW91)
  pyruvate + ATP + H2O = phosphoenolpyruvate + AMP + phosphate + 2 H(+) [RHEA:11364]
Member: triose-phosphate isomerase (EC 5.3.1.1). Genes: tpiA (CONE_0766, M1LWP8)
  D-glyceraldehyde 3-phosphate = dihydroxyacetone phosphate [RHEA:18585]
